Pathway: Base excision repair - Streptomyces harbinensis
KEGG pathway shar03410
Organism: Streptomyces harbinensis (Prokaryotes > Bacteria > Actinomycetota > Streptomyces)
Projected from a reference pathway through KEGG orthologs, so not all of it need apply to this organism.
Class: Genetic Information Processing > Replication and repair

Base excision repair (BER) is the predominant DNA damage repair pathway for the processing of small base lesions, derived from oxidation and alkylation damages. BER is normally defined as DNA repair initiated by lesion-specific DNA glycosylases and completed by either of the two sub-pathways: short-patch BER where only one nucleotide is replaced and long-patch BER where 2-13 nucleotides are replaced. Each sub-pathway of BER relies on the formation of protein complexes that assemble at the site of the DNA lesion and facilitate repair in a coordinated fashion. This process of complex formation appears to provide an increase in specificity and efficiency to the BER pathway, thereby facilitating the maintenance of genome integrity by preventing the accumulation of highly toxic repair intermediates.

Genes
  nth (HUT13_12810): endonuclease III [K10773; EC 3.2.2.-, 4.2.99.18]
  HUT13_00240: uracil-DNA glycosylase [K03648; EC 3.2.2.27]
  ung (HUT13_01965): uracil-DNA glycosylase [K03648; EC 3.2.2.27]
  HUT13_11995: A/G-specific adenine glycosylase [K03575; EC 3.2.2.31]
  HUT13_04495: DNA-3-methyladenine glycosylase [K03652; EC 3.2.2.21]
  HUT13_10030: Fpg/Nei family DNA glycosylase [K10563; EC 3.2.2.23, 4.2.99.18]
  mutM (HUT13_21895): bifunctional DNA-formamidopyrimidine glycosylase/DNA-(apurinic or apyrimidinic site) lyase [K10563; EC 3.2.2.23, 4.2.99.18]
  HUT13_10430: Fpg/Nei family DNA glycosylase [K05522; EC 3.2.2.-, 4.2.99.18]
  HUT13_23530: helix-turn-helix domain-containing protein [K13529; EC 3.2.2.21]
  HUT13_12035: DNA-3-methyladenine glycosylase I [K01246; EC 3.2.2.20]
  HUT13_01265: uracil-DNA glycosylase [K21929; EC 3.2.2.27]
  xth (HUT13_08610): exodeoxyribonuclease III [K01142; EC 3.1.11.2]
  xth (HUT13_24145): exodeoxyribonuclease III [K01142; EC 3.1.11.2]
  HUT13_06000: deoxyribonuclease IV [K01151; EC 3.1.21.2]
  polA (HUT13_05265): DNA polymerase I [K02335; EC 2.7.7.7]
  ligA (HUT13_21505): NAD-dependent DNA ligase LigA [K01972; EC 6.5.1.2]
